DNA replication - Syntrophothermus lipocalidus
KEGG pathway slp03030
Organism: Syntrophothermus lipocalidus (Prokaryotes > Bacteria > Clostridia > Syntrophothermus)
Projected from a reference pathway through KEGG orthologs, so not all of it need apply to this organism.
Class: Genetic Information Processing > Replication and repair

Genes
* Slip_1704: DNA polymerase III, alpha subunit [K02337; EC 2.7.7.7]
* Slip_0998: DNA polymerase III, alpha subunit [K03763; EC 2.7.7.7]
* Slip_0034: DNA polymerase III, subunits gamma and tau [K02343; EC 2.7.7.7]
* Slip_0048: DNA polymerase III, delta prime subunit [K02341; EC 2.7.7.7]
* Slip_1664: DNA polymerase III, delta subunit [K02340; EC 2.7.7.7]
* Slip_0002: DNA polymerase III, beta subunit [K02338; EC 2.7.7.7]
* Slip_1386: DnaB domain protein helicase domain protein [K02314; EC 5.6.2.3]
* Slip_1621: DNA primase [K02316; EC 2.7.7.101]
* Slip_2041: DnaB domain protein helicase domain protein [K02316; EC 2.7.7.101]
* Slip_2347: single-strand binding protein [K03111]
* Slip_0653: Ribonuclease H [K03469; EC 3.1.26.4]
* Slip_0914: Ribonuclease H [K03470; EC 3.1.26.4]
* Slip_1695: DNA polymerase I [K02335; EC 2.7.7.7]
* Slip_0619: DNA ligase, NAD-dependent [K01972; EC 6.5.1.2]
